Prephenate biosynthesis in Pandoraea terrigena

Class: Metabolic intermediate biosynthesis. Proteins placed by automatic annotation (unreviewed entries).

Sub-pathway: prephenate from chorismate
Step 1 of 1: chorismate mutase (EC 5.4.99.5); prephenate dehydratase (EC 4.2.1.51). Genes: pheA (PTE31013_04573, A0A5E4YJ61)
  chorismate = prephenate [RHEA:13897]
  prephenate + H(+) = 3-phenylpyruvate + CO2 + H2O [RHEA:21648]

Not placed at a step:
Other members. Genes: aroQ_2 (PTE31013_04710, A0A5E4YPR5)
